# Protein biosynthesis > ribosome biogenesis > large ribosomal subunit (LSU) > LSU proteome > component RPL37

Organism: Erigeron canadensis
Source: MapMan bin assignment (PLAZA 5.0)

Genes assigned to this bin (3):
- ECA233G2270
- ECA234G1009
- ECA248G1625

Identifier: 17.1.2.1.39
Parent bin: Protein biosynthesis > ribosome biogenesis > large ribosomal subunit (LSU) > LSU proteome
